Clusters of the STRING functional association network
Organism: Equus caballus

Mixed, incl. UPF0606 protein KIAA1549, and Domain of unknown function DUF4211: DEPDC7, PRRG4, KIAA1549L, TCP11L1, HIPK3, QSER1
Mixed, incl. Dendritic spine head, and Protein-tyrosine phosphatase: GPER1, ERCC6L, CCDC73, KLK9, PTPDC1
Mixed, incl. Parallel beta-helix repeat-2, and ADNP, zinc finger domain: TMEM125, PJA2, FBXO11, DNAJC16, ADNP, ACBD5
Mixed, incl. cAMP-dependent protein kinase inhibitor, and Domain of unknown function (DUF4535): CTDNEP1, SLC25A47, C29H10orf67, PRR16, C15H2orf81, S100P, PITPNM2, LOC111775062, TTC34, BCAS1, ENSECAP00000034636, PKIA, CEACAM19, FSCN1, STMP1
cAMP-dependent protein kinase inhibitor, and Synthesis of PI: S100P, PITPNM2, BCAS1, ENSECAP00000034636, PKIA
Mixed, incl. Domain of unknown function (DUF4535), and Dullard phosphatase domain, eukaryotic: CTDNEP1, C29H10orf67, C15H2orf81, LOC111775062, TTC34, STMP1
Olfactory receptor, and Beta-lactamase: F6U7U6_HORSE, LOC100072054, F6YMI9_HORSE, LOC100063091, F7AHV1_HORSE, LOC100056529, F6PI26_HORSE, LOC100056273, F6S1X2_HORSE, LACTBL1, ENSECAP00000026958, ENSECAP00000027319, ENSECAP00000027693, ENSECAP00000027760, LOC100629187, ENSECAP00000041828, ENSECAP00000043316
Olfactory receptor, and Antigen activates B Cell Receptor (BCR) leading to generation of second messengers: F6U7U6_HORSE, LOC100072054, F6YMI9_HORSE, F7AHV1_HORSE, LOC100056529, F6PI26_HORSE, F6S1X2_HORSE, ENSECAP00000026958, ENSECAP00000027693, ENSECAP00000027760, ENSECAP00000041828, ENSECAP00000043316
Olfactory receptor, and Antigen activates B Cell Receptor (BCR) leading to generation of second messengers: F6U7U6_HORSE, LOC100072054, F6PI26_HORSE, F6S1X2_HORSE, ENSECAP00000027693, ENSECAP00000041828, ENSECAP00000043316
Mostly uncharacterized, incl. Protein of unknown function DUF716, and Reprolysin domain, adamalysin-type: LOC100629902, LOC102148035, LOC100056932, LOC100054225, LOC111773805, F6XZ16_HORSE, LOC100056624, LOC100069973, F7CUU1_HORSE, LOC100147496, LOC100058205, LOC100059020, LOC100072117, LOC100059576, LOC100058123, LOC100066824, F6YE43_HORSE, LOC100049849, LOC100630206, F7CCT3_HORSE, LOC100064912, FLVCR1, LOC100053865, LOC100068669, LOC100058936, LOC100056576, LOC102147723, LOC100067335, LOC100630813, ENSECAP00000030208, LOC102148307, LOC100053748, ENSECAP00000030956, LOC100069532, LOC100067260, ENSECAP00000038135, LOC102148675, ENSECAP00000039700, LOC111774822, SLC45A4, LOC100058118, LOC111769087, ENSECAP00000044130, LOC100056528, ENSECAP00000045508, ENSECAP00000047891, LOC106782379, LOC100066777
Mostly uncharacterized, incl. Protein of unknown function DUF716, and Reprolysin domain, adamalysin-type: LOC100629902, LOC102148035, F6XZ16_HORSE, LOC100056624, LOC100069973, F7CUU1_HORSE, LOC100058205, LOC100059020, LOC100072117, LOC100059576, LOC100066824, LOC100049849, LOC100630206, F7CCT3_HORSE, LOC100064912, FLVCR1, LOC100053865, LOC100058936, LOC100056576, LOC102147723, LOC100067335, LOC100630813, ENSECAP00000030208, LOC102148307, LOC100053748, ENSECAP00000030956, LOC100069532, LOC100067260, LOC111774822, SLC45A4, LOC100058118, LOC111769087, LOC100056528, ENSECAP00000045508, ENSECAP00000047891, LOC106782379, LOC100066777
Mostly uncharacterized, incl. Protein of unknown function DUF716, and Pre-mRNA-splicing factor Cwc2/Slt11: LOC100629902, LOC100056624, LOC100058205, LOC100059020, LOC100059576, LOC100066824, LOC100630206, LOC100064912, FLVCR1, LOC100058936, LOC100056576, LOC102147723, LOC100067335, LOC100630813, LOC102148307, LOC100069532, LOC100067260, SLC45A4, LOC100058118, LOC111769087, LOC100056528, ENSECAP00000047891
Mixed, incl. Tumor necrosis factor receptor member 16, transmembrane domain, and Heme export: LOC100059020, LOC100064912, FLVCR1, LOC100058936, LOC102147723, LOC102148307, SLC45A4, LOC100058118
Mixed, incl. Protein of unknown function DUF716, and Pre-mRNA-splicing factor Cwc2/Slt11: LOC100629902, LOC100056624, LOC100059576, LOC100630206, LOC100056576, LOC100067335, LOC100630813, LOC100067260, LOC111769087, LOC100056528
Protein of unknown function DUF716, and Pre-mRNA-splicing factor Cwc2/Slt11: LOC100059576, LOC100630206, LOC100067335, LOC100630813, LOC100067260
Mixed, incl. Sperm head plasma membrane, and Extrathymic T cell selection: LOC102148035, F6XZ16_HORSE, LOC100069973, F7CUU1_HORSE, LOC100072117, LOC100049849, F7CCT3_HORSE, LOC100053865, ENSECAP00000030208, LOC100053748, ENSECAP00000030956, LOC111774822, ENSECAP00000045508, LOC106782379, LOC100066777
Mixed, incl. Extrathymic T cell selection, and Sperm head plasma membrane: LOC100069973, F7CCT3_HORSE, LOC100053748, ENSECAP00000030956, LOC111774822, LOC100066777
Mixed, incl. Octopamine metabolic process, and Organic anion transporters: F7CUU1_HORSE, LOC100072117, LOC100049849, ENSECAP00000030208, ENSECAP00000045508
Mixed, incl. Neurexophilin, and Olfactory receptor subfamily 6C-like: LOC100056932, LOC100054225, LOC111773805, LOC100147496, LOC100058123, LOC100068669, ENSECAP00000038135, LOC102148675, ENSECAP00000039700, ENSECAP00000044130
Mixed, incl. Neurexophilin, and Olfactory receptor subfamily 6C-like: LOC100054225, LOC100147496, ENSECAP00000038135, LOC102148675, ENSECAP00000044130
Mostly uncharacterized, incl. C1q domain, and Nucleobindin: LOC100071811, OR2B11, LOC100061869, LOC100072638, LOC111774052, LOC100070856, SYPL2, SYT10, NUCB2, SLFN5, TOR4A, C1QTNF5, SCAMP1, FHL5, EMILIN1, ZNF496, RPH3AL, LOC100146185, AFAP1L1, GPATCH8, METTL26, CLIP2, LOC100072195, SPAG9, LOC100054816, C22H20orf27, C1orf54, CCDC83
Mostly uncharacterized, incl. Nucleobindin, and JNK-interacting protein 3/4: LOC100071811, OR2B11, LOC100061869, LOC100072638, LOC111774052, LOC100070856, SYPL2, SYT10, NUCB2, SLFN5, C1QTNF5, SCAMP1, FHL5, ZNF496, RPH3AL, LOC100146185, AFAP1L1, CLIP2, LOC100072195, SPAG9, LOC100054816, CCDC83
Mostly uncharacterized, incl. Nucleobindin, and JNK-interacting protein 3/4: SYPL2, SYT10, NUCB2, SLFN5, C1QTNF5, SCAMP1, RPH3AL, AFAP1L1, CLIP2, SPAG9, CCDC83
Mixed, incl. JNK-interacting protein 3/4, and UvrD-like helicase C-terminal domain: SYT10, SLFN5, RPH3AL, AFAP1L1, SPAG9, CCDC83
Mixed, incl. Nucleobindin, and Zymogen granule membrane: SYPL2, NUCB2, C1QTNF5, SCAMP1, CLIP2
Mixed, incl. Olfactory receptor subfamily 6C-like, and Leucine rich region: OR2B11, LOC100061869, LOC100072638, ZNF496, LOC100072195, LOC100054816
Mixed, incl. Negative regulation of collagen metabolic process, and Torsin: TOR4A, EMILIN1, GPATCH8, METTL26, C22H20orf27, C1orf54
Mostly uncharacterized, incl. Microtubule associated protein (MAP65/ASE1 family), and Protein SOGA: LOC100146678, C27H8orf48, FAM243A, OR10V1, CCDC87, OR11H6, LOC100071796, LOC100068096, F6XUC7_HORSE, EQUCABV1R924, EQUCABV1R922, LOC100059324, MTCL1
Mixed, incl. Pheromone response: C27H8orf48, FAM243A, OR10V1, OR11H6, EQUCABV1R922
Mostly uncharacterized, incl. Regulation of peptidyl-serine dephosphorylation, and Insulin-like growth factor binding protein-related protein (IGFBP-rP), MAC25: LOC100066932, LOC100068580, LOC100072086, LOC100071772, LOC100059255, LOC100147591, F6SEF4_HORSE, ZNF416, KAZALD1, F6WQ03_HORSE, SWAP70, LOC100062056, F6X588_HORSE, C13H16orf90, LOC100053235
Scavenger receptor Cys-rich, and Odorant binding: LOC100066932, LOC100068580, LOC100147591, ZNF416, LOC100053235
Mixed, incl. Insulin-like growth factor binding protein-related protein (IGFBP-rP), MAC25, and Transcription factor Sp4-like: LOC100072086, LOC100059255, F6SEF4_HORSE, KAZALD1, F6WQ03_HORSE, F6X588_HORSE
Mostly uncharacterized, incl. DNA damage inducible protein 1 ubiquitin-like domain, and Sphingomyelinase C/phospholipase C: DDI2, F7DVM2_HORSE, OR5C1, F6VYF0_HORSE, F6W914_HORSE, LOC100630379, LOC100059515, F7AI83_HORSE, LOC100058259, LOC100061784, DDI1, LOC100073309, SMPD5, LOC100146533, PRSS54, F6YML0_HORSE, F6YR77_HORSE, LOC100067218, RSC1A1, TEX55, C2H1orf167, LOC111767622
Mixed, incl. DNA damage inducible protein 1 ubiquitin-like domain, and Sphingomyelinase C/phospholipase C: DDI2, OR5C1, LOC100061784, DDI1, SMPD5, LOC100146533, PRSS54, F6YML0_HORSE, RSC1A1, TEX55, C2H1orf167
Mixed, incl. Sphingomyelinase C/phospholipase C, and Ubiquitin-like domain, USP-type: LOC100061784, SMPD5, LOC100146533, PRSS54, F6YML0_HORSE, TEX55
DNA damage inducible protein 1 ubiquitin-like domain, and Intestinal hexose absorption: DDI2, OR5C1, DDI1, RSC1A1, C2H1orf167
Uncharacterized: F7DVM2_HORSE, F6VYF0_HORSE, F6W914_HORSE, LOC100630379, LOC100073309
Mostly uncharacterized, incl. FAM178 family, and Cation/H+ exchanger, CPA1 family: CEP126, IQCF5, FUT11, SLC9A9, PLEKHM3, SERPINI1, F7AQP3_HORSE, WFIKKN2, LRRCC1, TANGO6, CNKSR1, TMEM89, LOC100057426, HROB, YDJC, C5H1orf56, PEAK1, SCAPER, SLC9C1, TMEM200B, ENSECAP00000031008, FASTKD1, FAM178B, RCN2, GSG1, SAAL1
Mostly uncharacterized, incl. GSG1-like, and Tryptophan 5-monooxygenase activity: CEP126, SLC9A9, PLEKHM3, WFIKKN2, TANGO6, CNKSR1, YDJC, PEAK1, SCAPER, TMEM200B, ENSECAP00000031008, FASTKD1, RCN2, GSG1, SAAL1
Mixed, incl. GSG1-like, and Zinc finger MYND domain-containing protein 11: CEP126, SCAPER, ENSECAP00000031008, RCN2, GSG1
